L-valine biosynthesis in Haloarcula salinisoli

Class: Amino-acid biosynthesis. Proteins placed by automatic annotation (unreviewed entries).

Sub-pathway: L-valine from pyruvate
Step 1 of 4: acetolactate synthase (EC 2.2.1.6). Genes: ilvB (EGD98_06230, A0A8J8C8L3), ilvN (EGD98_06225, A0A8J8CAM5)
  2 pyruvate + H(+) = (2S)-2-acetolactate + CO2 [RHEA:25249]
Step 2 of 4: ketol-acid reductoisomerase (NADP(+)) (EC 1.1.1.86); ketol-acid reductoisomerase [NAD(P)(+)] (EC 1.1.1.383); ketol-acid reductoisomerase (NAD(+)) (EC 1.1.1.382). Genes: ilvC (EGD98_06220, A0A8J8C7G8)
  (2R)-2,3-dihydroxy-3-methylbutanoate + NADP(+) = (2S)-2-acetolactate + NADPH + H(+) [RHEA:22068]
  (2R,3R)-2,3-dihydroxy-3-methylpentanoate + NADP(+) = (S)-2-ethyl-2-hydroxy-3-oxobutanoate + NADPH + H(+) [RHEA:13493]
  (2R)-2,3-dihydroxy-3-methylbutanoate + NAD(+) = (2S)-2-acetolactate + NADH + H(+) [RHEA:30627]
Step 3 of 4: dihydroxy-acid dehydratase (EC 4.2.1.9). Genes: ilvD (EGD98_07715, A0A8J7YDL8)
  (2R)-2,3-dihydroxy-3-methylbutanoate = 3-methyl-2-oxobutanoate + H2O [RHEA:24809]
  (2R,3R)-2,3-dihydroxy-3-methylpentanoate = (S)-3-methyl-2-oxopentanoate + H2O [RHEA:27694]
Step 4 of 4: branched-chain-amino-acid transaminase (EC 2.6.1.42). Genes: ilvE (EGD98_12965, A0A8J7YKT8)
  L-leucine + 2-oxoglutarate = 4-methyl-2-oxopentanoate + L-glutamate [RHEA:18321]
  L-valine + 2-oxoglutarate = 3-methyl-2-oxobutanoate + L-glutamate [RHEA:24813]
  L-isoleucine + 2-oxoglutarate = (S)-3-methyl-2-oxopentanoate + L-glutamate [RHEA:24801]
